One subsystem of EMBL GEMs Legionella tunisiensis LegM, a genome-scale metabolic model of Legionella tunisiensis LegM: 3 reactions and 2 genes.
The model file names no subsystems; reactions are grouped by the subsystem or pathway that their identifiers have in BiGG, VMH, KEGG or MetaCyc, so a group may be only a fragment of its pathway.

1. Dihydroneopterin aldolase
   Dihydroneopterin → Glycolaldehyde + 2 Amino 4 hydroxy 6 hydroxymethyl 7 8 dihydropteridine  (cytosol)

2. Dihydropteroate synthase
   4-Aminobenzoate + 2 Amino 4 hydroxy 6 hydroxymethyl 7 8 dihydropteridine → Dihydropteroate + H2O  (cytosol)
   Genes: WP_019215901.1

3. PABB, EC 2.6.1.85
   Chorismate + Ammonium → 4-amino-4-deoxychorismate + H2O  (cytosol)
   Genes: WP_040916440.1

Subsystem: Folate biosynthesis